Organism: Candidatus Chryseobacterium massiliense. Proteins placed by automatic annotation (unreviewed entries).

Member: glucose-6-phosphate isomerase (EC 5.3.1.9). Genes: pgi (DRF68_03185, A0A3D9BFL5)
  alpha-D-glucose 6-phosphate = beta-D-fructose 6-phosphate [RHEA:11816]
Member: triose-phosphate isomerase (EC 5.3.1.1). Genes: tpiA (DRF68_02430, A0A3D9BGD6)
  D-glyceraldehyde 3-phosphate = dihydroxyacetone phosphate [RHEA:18585]
Member: phosphoenolpyruvate carboxykinase (ATP) (EC 4.1.1.49). Genes: pckA (DRF68_05585, A0A3D9BDU1)
  oxaloacetate + ATP = phosphoenolpyruvate + ADP + CO2 [RHEA:18617]

Pathway: gluconeogenesis (carbohydrate biosynthesis) in Candidatus Chryseobacterium massiliense.
